L-kynurenine degradation in Saccharothrix saharensis

Class: Amino-acid degradation. Proteins placed by automatic annotation (unreviewed entries).

Sub-pathway: L-alanine and anthranilate from L-kynurenine
Step 1 of 1: kynureninase (EC 3.7.1.3). Genes: kynU (FHX81_4010, A0A543JFN9)
  3-hydroxy-L-kynurenine + H2O = 3-hydroxyanthranilate + L-alanine + H(+) [RHEA:25143]
  L-kynurenine + H2O = anthranilate + L-alanine + H(+) [RHEA:16813]
